One subsystem of EMBL GEMs Imhoffiella purpurea AK35, a genome-scale metabolic model of Imhoffiella purpurea AK35: 99 reactions and 31 genes.
The model file names no subsystems; reactions are grouped by the subsystem or pathway that their identifiers have in BiGG, VMH, KEGG or MetaCyc, so a group may be only a fragment of its pathway.

1. 2-Acyl-sn-glycero-3-phosphoethanolamine (n-C12:0) transporter via facilitated diffusion (periplasm)
   2-Acyl-sn-glycero-3-phosphoethanolamine (n-C12:0) [periplasm] -> 2-Acyl-sn-glycero-3-phosphoethanolamine (n-C12:0) [cytosol]

2. 2-Acyl-sn-glycero-3-phosphoethanolamine (n-C14:0) transporter via facilitated diffusion (periplasm)
   2-Acyl-sn-glycero-3-phosphoethanolamine (n-C14:0) [periplasm] -> 2-Acyl-sn-glycero-3-phosphoethanolamine (n-C14:0) [cytosol]

3. 2-Acyl-sn-glycero-3-phosphoethanolamine (n-C14:1) transporter via facilitated diffusion (periplasm)
   2-Acyl-sn-glycero-3-phosphoethanolamine (n-C14:1) [periplasm] -> 2-Acyl-sn-glycero-3-phosphoethanolamine (n-C14:1) [cytosol]

4. 2-Acyl-sn-glycero-3-phosphoethanolamine (n-C16:0) transporter via facilitated diffusion (periplasm)
   2-Acyl-sn-glycero-3-phosphoethanolamine (n-C16:0) [periplasm] -> 2-Acyl-sn-glycero-3-phosphoethanolamine (n-C16:0) [cytosol]

5. 2-Acyl-sn-glycero-3-phosphoethanolamine (n-C16:1) transporter via facilitated diffusion (periplasm)
   2-Acyl-sn-glycero-3-phosphoethanolamine (n-C16:1) [periplasm] -> 2-Acyl-sn-glycero-3-phosphoethanolamine (n-C16:1) [cytosol]

6. 2-Acyl-sn-glycero-3-phosphoethanolamine (n-C18:0) transporter via facilitated diffusion (periplasm)
   2-Acyl-sn-glycero-3-phosphoethanolamine (n-C18:0) [periplasm] -> 2-Acyl-sn-glycero-3-phosphoethanolamine (n-C18:0) [cytosol]

7. 2-Acyl-sn-glycero-3-phosphoethanolamine (n-C18:1) transporter via facilitated diffusion (periplasm)
   2-Acyl-sn-glycero-3-phosphoethanolamine (n-C18:1) [periplasm] -> 2-Acyl-sn-glycero-3-phosphoethanolamine (n-C18:1) [cytosol]

8. 2-Acyl-sn-glycero-3-phosphoglycerol (n-C12:0) transporter via facilitated diffusion (periplasm)
   2-Acyl-sn-glycero-3-phosphoglycerol (n-C12:0) [periplasm] -> 2-Acyl-sn-glycero-3-phosphoglycerol (n-C12:0) [cytosol]

9. 2-Acyl-sn-glycero-3-phosphoglycerol (n-C14:0) transporter via facilitated diffusion (periplasm)
   2-Acyl-sn-glycero-3-phosphoglycerol (n-C14:0) [periplasm] -> 2-Acyl-sn-glycero-3-phosphoglycerol (n-C14:0) [cytosol]

10. 2-Acyl-sn-glycero-3-phosphoglycerol (n-C14:1) transporter via facilitated diffusion (periplasm)
   2-Acyl-sn-glycero-3-phosphoglycerol (n-C14:1) [periplasm] -> 2-Acyl-sn-glycero-3-phosphoglycerol (n-C14:1) [cytosol]

11. 2-Acyl-sn-glycero-3-phosphoglycerol (n-C16:0) transporter via facilitated diffusion (periplasm)
   2-Acyl-sn-glycero-3-phosphoglycerol (n-C16:0) [periplasm] -> 2-Acyl-sn-glycero-3-phosphoglycerol (n-C16:0) [cytosol]

12. 2-Acyl-sn-glycero-3-phosphoglycerol (n-C16:1) transporter via facilitated diffusion (periplasm)
   2-Acyl-sn-glycero-3-phosphoglycerol (n-C16:1) [periplasm] -> 2-Acyl-sn-glycero-3-phosphoglycerol (n-C16:1) [cytosol]

13. 2-Acyl-sn-glycero-3-phosphoglycerol (n-C18:0) transporter via facilitated diffusion (periplasm)
   2-Acyl-sn-glycero-3-phosphoglycerol (n-C18:0) [periplasm] -> 2-Acyl-sn-glycero-3-phosphoglycerol (n-C18:0) [cytosol]

14. 2-Acyl-sn-glycero-3-phosphoglycerol (n-C18:1) transporter via facilitated diffusion (periplasm)
   2-Acyl-sn-glycero-3-phosphoglycerol (n-C18:1) [periplasm] -> 2-Acyl-sn-glycero-3-phosphoglycerol (n-C18:1) [cytosol]

15. D Glycerate 2 phosphate phosphate antiporter periplasm
   Phosphate [cytosol] + D-Glycerate 2-phosphate [periplasm] -> D-Glycerate 2-phosphate [cytosol] + Phosphate [periplasm]

16. 3 Phospho D glycerate phosphate antiporter periplasm
   Phosphate [cytosol] + 3-Phospho-D-glycerate [periplasm] -> 3-Phospho-D-glycerate [cytosol] + Phosphate [periplasm]

17. 4 hydroxyphenylacetate transport in via proton symport periplasm
   H+ [periplasm] + 4-Hydroxyphenylacetate [periplasm] -> H+ [cytosol] + 4-Hydroxyphenylacetate [cytosol]

18. Cisaconitate transport periplasm
   Cis-Aconitate [periplasm] -> Cis-Aconitate [cytosol]

19. Acetate reversible transport via proton symport (periplasm)
   Acetate [periplasm] + H+ [periplasm] <-> Acetate [cytosol] + H+ [cytosol]
   Genes: WP_043753760.1

20. Na+/Acetate symport (periplasm)
   Acetate [periplasm] + Sodium [periplasm] <-> Acetate [cytosol] + Sodium [cytosol]
   Genes: WP_043749328.1 or WP_043753760.1

21. D-alanyl-D-alanine (DalaDala) transport via ABC system (periplasm)
   ATP [cytosol] + H2O [cytosol] + D-Alanyl-D-alanine [periplasm] -> ADP [cytosol] + D-Alanyl-D-alanine [cytosol] + H+ [cytosol] + Phosphate [cytosol]

22. L-aspartate transport in via proton symport (periplasm)
   L-Aspartate [periplasm] + H+ [periplasm] -> L-Aspartate [cytosol] + H+ [cytosol]
   Genes: WP_043754726.1

23. Butyrate transport via proton symport, reversible (periplasm)
   Butyrate (n-C4:0) [periplasm] + H+ [periplasm] <-> Butyrate (n-C4:0) [cytosol] + H+ [cytosol]
   Genes: WP_043753760.1

24. Butyrate transport via sodium symport (periplasm)
   Butyrate (n-C4:0) [periplasm] + Sodium [periplasm] -> Butyrate (n-C4:0) [cytosol] + Sodium [cytosol]
   Genes: WP_043753760.1

25. Calcium transport via ABC system (periplasm), EC 3.6.3.8
   ATP [cytosol] + H2O [cytosol] + Calcium [periplasm] -> ADP [cytosol] + Calcium [cytosol] + H+ [cytosol] + Phosphate [cytosol]
   Genes: WP_043749884.1

26. Choline transport via proton symport (periplasm)
   Choline [periplasm] + H+ [periplasm] -> Choline [cytosol] + H+ [cytosol]
   Genes: WP_052348126.1

27. CO2 transporter via diffusion (periplasm)
   CO2 [periplasm] <-> CO2 [cytosol]
   Genes: none (spontaneous)

28. L-cysteine export via facilitated transport
   L-Cysteine [cytosol] -> L-Cysteine [periplasm]
   Genes: WP_043748421.1

29. D-alanine transport in via proton symport (periplasm)
   D-Alanine [periplasm] + H+ [periplasm] -> D-Alanine [cytosol] + H+ [cytosol]

30. D-arabinose transport via proton symport (periplasm)
   H+ [periplasm] + D Arabinose [periplasm] -> H+ [cytosol] + D Arabinose [cytosol]
   Genes: WP_043751106.1

31. Deoxy D ribose transport via proton symport periplasm
   H+ [periplasm] + Deoxyribose [periplasm] <-> H+ [cytosol] + Deoxyribose [cytosol]

32. Ethanol reversible transport via diffusion (periplasm)
   Ethanol [periplasm] <-> Ethanol [cytosol]
   Genes: none (spontaneous)

33. Iron (II) transport via ABC system (GTP) (periplasm)
   GTP [cytosol] + H2O [cytosol] + Fe2+ [periplasm] -> Fe2+ [cytosol] + GDP [cytosol] + H+ [cytosol] + Phosphate [cytosol]
   Genes: WP_043751111.1

34. Iron (III) transport via ABC system (GTP) (periplasm)
   GTP [cytosol] + H2O [cytosol] + Fe3+ [periplasm] -> Fe3+ [cytosol] + GDP [cytosol] + H+ [cytosol] + Phosphate [cytosol]
   Genes: WP_043751111.1

35. Enterochelin transport2 via ABC system periplasm
   ATP [cytosol] + Enterochelin [cytosol] + H2O [cytosol] -> ADP [cytosol] + H+ [cytosol] + Phosphate [cytosol] + Enterochelin [periplasm]
   Genes: WP_043751193.1

36. Formamide transport
   Formamide [cytosol] <-> Formamide [periplasm]

37. Sn-glycerol-3-phosphoethanolamine transport via ABC system (periplasm)
   ATP [cytosol] + H2O [cytosol] + Sn-Glycero-3-phosphoethanolamine [periplasm] -> ADP [cytosol] + Sn-Glycero-3-phosphoethanolamine [cytosol] + H+ [cytosol] + Phosphate [cytosol]

38. L-glutamate transport via proton symport, reversible (periplasm)
   L-Glutamate [periplasm] + H+ [periplasm] <-> L-Glutamate [cytosol] + H+ [cytosol]
   Genes: WP_043754726.1

39. Glycerol-3-phosphate : phosphate antiporter (periplasm)
   Phosphate [cytosol] + Glycerol 3-phosphate [periplasm] -> Glycerol 3-phosphate [cytosol] + Phosphate [periplasm]

40. Glycolate transport via proton symport, reversible (periplasm)
   Glycolate [periplasm] + H+ [periplasm] <-> Glycolate [cytosol] + H+ [cytosol]

41. Glycolate transport via sodium symport (periplasm)
   Glycolate [periplasm] + Sodium [periplasm] -> Glycolate [cytosol] + Sodium [cytosol]
   Genes: WP_043749328.1

42. Glycerol transport via channel (periplasm)
   Glycerol [cytosol] <-> Glycerol [periplasm]
   Genes: none (spontaneous)

43. H2O transport via diffusion (periplasm)
   H2O [periplasm] <-> H2O [cytosol]
   Genes: none (spontaneous)

44. Hydrogen transport diffusion (periplasm)
   H2 [periplasm] <-> H2 [cytosol]
   Genes: none (spontaneous)

45. 3-hydroxycinnamic acid transport via proton symport, reversible (periplasm)
   3-hydroxycinnamic acid [periplasm] + H+ [periplasm] <-> 3-hydroxycinnamic acid [cytosol] + H+ [cytosol]
   Genes: WP_081763308.1

46. ICITt kt
   H+ [periplasm] + Isocitrate [periplasm] <-> H+ [cytosol] + Isocitrate [cytosol]

47. KDO(2)-lipid IV A transport via ABC system (periplasm)
   ATP [cytosol] + H2O [cytosol] + KDO(2)-lipid IV(A) [cytosol] -> ADP [cytosol] + H+ [cytosol] + Phosphate [cytosol] + KDO(2)-lipid IV(A) [periplasm]
   Genes: WP_043756320.1 or WP_052348290.1

48. Methanol reversible transport via diffusion (periplasm)
   Methanol [periplasm] <-> Methanol [cytosol]
   Genes: none (spontaneous)

49. Ammonium transport out via K+ antiport (periplasm)
   Potassium [cytosol] + Ammonium [periplasm] -> Ammonium [cytosol] + Potassium [periplasm]
   Genes: WP_043750519.1

50. Nitrate transport in via proton symport (periplasm)
   H+ [periplasm] + Nitrate [periplasm] -> H+ [cytosol] + Nitrate [cytosol]
   Genes: WP_043756457.1

51. Oxaloacetate transport via proton symport 2 H  periplasm
   2 H+ [periplasm] + Oxaloacetate [periplasm] -> 2 H+ [cytosol] + Oxaloacetate [cytosol]

52. Oxalate:Formate antiporter (periplasm)
   Formate [cytosol] + Oxalate [periplasm] <-> Oxalate [cytosol] + Formate [periplasm]

53. Phosphatidate transport via ABC system (n-C12:0, periplasm)
   ATP [cytosol] + H2O [cytosol] + 1,2-didodecanoyl-sn-glycerol 3-phosphate [cytosol] -> ADP [cytosol] + H+ [cytosol] + Phosphate [cytosol] + 1,2-didodecanoyl-sn-glycerol 3-phosphate [periplasm]
   Genes: WP_043756320.1 or WP_052348290.1

54. Phosphatidate transport via ABC system (n-C14:0, periplasm)
   ATP [cytosol] + H2O [cytosol] + 1,2-ditetradecanoyl-sn-glycerol 3-phosphate [cytosol] -> ADP [cytosol] + H+ [cytosol] + Phosphate [cytosol] + 1,2-ditetradecanoyl-sn-glycerol 3-phosphate [periplasm]
   Genes: WP_043756320.1 or WP_052348290.1

55. Phosphatidate transport via ABC system (n-C14:1, periplasm)
   ATP [cytosol] + H2O [cytosol] + 1,2-ditetradec-7-enoyl-sn-glycerol 3-phosphate [cytosol] -> ADP [cytosol] + H+ [cytosol] + Phosphate [cytosol] + 1,2-ditetradec-7-enoyl-sn-glycerol 3-phosphate [periplasm]
   Genes: WP_043756320.1 or WP_052348290.1

56. Phosphatidate transport via ABC system (n-C16:0, periplasm)
   ATP [cytosol] + H2O [cytosol] + 1,2-dihexadecanoyl-sn-glycerol 3-phosphate [cytosol] -> ADP [cytosol] + H+ [cytosol] + Phosphate [cytosol] + 1,2-dihexadecanoyl-sn-glycerol 3-phosphate [periplasm]
   Genes: WP_043756320.1 or WP_052348290.1

57. Phosphatidate transport via ABC system (n-C16:1, periplasm)
   ATP [cytosol] + H2O [cytosol] + 1,2-dihexadec-9-enoyl-sn-glycerol 3-phosphate [cytosol] -> ADP [cytosol] + H+ [cytosol] + Phosphate [cytosol] + 1,2-dihexadec-9-enoyl-sn-glycerol 3-phosphate [periplasm]
   Genes: WP_043756320.1 or WP_052348290.1

58. Phosphatidate transport via ABC system (n-C18:0, periplasm)
   ATP [cytosol] + H2O [cytosol] + 1,2-dioctadecanoyl-sn-glycerol 3-phosphate [cytosol] -> ADP [cytosol] + H+ [cytosol] + Phosphate [cytosol] + 1,2-dioctadecanoyl-sn-glycerol 3-phosphate [periplasm]
   Genes: WP_043756320.1 or WP_052348290.1

59. Phosphatidate transport via ABC system (n-C18:1, periplasm)
   ATP [cytosol] + H2O [cytosol] + 1,2-dioctadec-11-enoyl-sn-glycerol 3-phosphate [cytosol] -> ADP [cytosol] + H+ [cytosol] + Phosphate [cytosol] + 1,2-dioctadec-11-enoyl-sn-glycerol 3-phosphate [periplasm]
   Genes: WP_043756320.1 or WP_052348290.1

60. Phenylacetic acid transport via sodium symport MSF
   Sodium [periplasm] + Phenylacetic acid [periplasm] <-> Sodium [cytosol] + Phenylacetic acid [cytosol]
   Genes: WP_043749328.1

61. Phosphatidylethanolamine transport via ABC system (n-C12:0, periplasm)
   ATP [cytosol] + H2O [cytosol] + Phosphatidylethanolamine (didodecanoyl, n-C12:0) [cytosol] -> ADP [cytosol] + H+ [cytosol] + Phosphate [cytosol] + Phosphatidylethanolamine (didodecanoyl, n-C12:0) [periplasm]
   Genes: WP_043756320.1 or WP_052348290.1

62. Phosphatidylethanolamine transport via ABC system (n-C14:0, periplasm)
   ATP [cytosol] + H2O [cytosol] + Phosphatidylethanolamine (ditetradecanoyl, n-C14:0) [cytosol] -> ADP [cytosol] + H+ [cytosol] + Phosphate [cytosol] + Phosphatidylethanolamine (ditetradecanoyl, n-C14:0) [periplasm]
   Genes: WP_043756320.1 or WP_052348290.1

63. Phosphatidylethanolamine transport via ABC system (n-C14:1, periplasm)
   ATP [cytosol] + H2O [cytosol] + Phosphatidylethanolamine (ditetradec-7-enoyl, n-C14:1) [cytosol] -> ADP [cytosol] + H+ [cytosol] + Phosphate [cytosol] + Phosphatidylethanolamine (ditetradec-7-enoyl, n-C14:1) [periplasm]
   Genes: WP_043756320.1 or WP_052348290.1

64. Phosphatidylethanolamine transport via ABC system (n-C16:0, periplasm)
   ATP [cytosol] + H2O [cytosol] + Phosphatidylethanolamine (dihexadecanoyl, n-C16:0) [cytosol] -> ADP [cytosol] + H+ [cytosol] + Phosphate [cytosol] + Phosphatidylethanolamine (dihexadecanoyl, n-C16:0) [periplasm]
   Genes: WP_043756320.1 or WP_052348290.1

65. Phosphatidylethanolamine transport via ABC system (n-C16:1, periplasm)
   ATP [cytosol] + H2O [cytosol] + Phosphatidylethanolamine (dihexadec-9enoyl, n-C16:1) [cytosol] -> ADP [cytosol] + H+ [cytosol] + Phosphate [cytosol] + Phosphatidylethanolamine (dihexadec-9enoyl, n-C16:1) [periplasm]
   Genes: WP_043756320.1 or WP_052348290.1

66. Phosphatidylethanolamine transport via ABC system (n-C18:0, periplasm)
   ATP [cytosol] + H2O [cytosol] + Phosphatidylethanolamine (dioctadecanoyl, n-C18:0) [cytosol] -> ADP [cytosol] + H+ [cytosol] + Phosphate [cytosol] + Phosphatidylethanolamine (dioctadecanoyl, n-C18:0) [periplasm]
   Genes: WP_043756320.1 or WP_052348290.1

67. Phosphatidylethanolamine transport via ABC system (n-C18:1, periplasm)
   ATP [cytosol] + H2O [cytosol] + Phosphatidylethanolamine (dioctadec-11-enoyl, n-C18:1) [cytosol] -> ADP [cytosol] + H+ [cytosol] + Phosphate [cytosol] + Phosphatidylethanolamine (dioctadec-11-enoyl, n-C18:1) [periplasm]
   Genes: WP_043756320.1 or WP_052348290.1

68. Phosphatidylglycerol transport via ABC system (n-C12:0, periplasm)
   ATP [cytosol] + H2O [cytosol] + Phosphatidylglycerol (didodecanoyl, n-C12:0) [cytosol] -> ADP [cytosol] + H+ [cytosol] + Phosphate [cytosol] + Phosphatidylglycerol (didodecanoyl, n-C12:0) [periplasm]
   Genes: WP_043756320.1 or WP_052348290.1

69. Phosphatidylglycerol transport via ABC system (n-C14:0, periplasm)
   ATP [cytosol] + H2O [cytosol] + Phosphatidylglycerol (ditetradecanoyl, n-C14:0) [cytosol] -> ADP [cytosol] + H+ [cytosol] + Phosphate [cytosol] + Phosphatidylglycerol (ditetradecanoyl, n-C14:0) [periplasm]
   Genes: WP_043756320.1 or WP_052348290.1

70. Phosphatidylglycerol transport via ABC system (n-C14:1, periplasm)
   ATP [cytosol] + H2O [cytosol] + Phosphatidylglycerol (ditetradec-7-enoyl, n-C14:1) [cytosol] -> ADP [cytosol] + H+ [cytosol] + Phosphate [cytosol] + Phosphatidylglycerol (ditetradec-7-enoyl, n-C14:1) [periplasm]
   Genes: WP_043756320.1 or WP_052348290.1

71. Phosphatidylglycerol transport via ABC system (n-C16:0, periplasm)
   ATP [cytosol] + H2O [cytosol] + Phosphatidylglycerol (dihexadecanoyl, n-C16:0) [cytosol] -> ADP [cytosol] + H+ [cytosol] + Phosphate [cytosol] + Phosphatidylglycerol (dihexadecanoyl, n-C16:0) [periplasm]
   Genes: WP_043756320.1 or WP_052348290.1

72. Phosphatidylglycerol transport via ABC system (n-C16:1, periplasm)
   ATP [cytosol] + H2O [cytosol] + Phosphatidylglycerol (dihexadec-9-enoyl, n-C16:1) [cytosol] -> ADP [cytosol] + H+ [cytosol] + Phosphate [cytosol] + Phosphatidylglycerol (dihexadec-9-enoyl, n-C16:1) [periplasm]
   Genes: WP_043756320.1 or WP_052348290.1

73. Phosphatidylglycerol transport via ABC system (n-C18:0, periplasm)
   ATP [cytosol] + H2O [cytosol] + Phosphatidylglycerol (dioctadecanoyl, n-C18:0) [cytosol] -> ADP [cytosol] + H+ [cytosol] + Phosphate [cytosol] + Phosphatidylglycerol (dioctadecanoyl, n-C18:0) [periplasm]
   Genes: WP_043756320.1 or WP_052348290.1

74. Phosphatidylglycerol transport via ABC system (n-C18:1, periplasm)
   ATP [cytosol] + H2O [cytosol] + Phosphatidylglycerol (dioctadec-11-enoyl, n-C18:1) [cytosol] -> ADP [cytosol] + H+ [cytosol] + Phosphate [cytosol] + Phosphatidylglycerol (dioctadec-11-enoyl, n-C18:1) [periplasm]
   Genes: WP_043756320.1 or WP_052348290.1

75. Phosphatidylglycerophosphate transport via ABC system (n-C12:0, periplasm)
   ATP [cytosol] + H2O [cytosol] + Phosphatidylglycerophosphate (didodecanoyl, n-C12:0) [cytosol] -> ADP [cytosol] + H+ [cytosol] + Phosphate [cytosol] + Phosphatidylglycerophosphate (didodecanoyl, n-C12:0) [periplasm]
   Genes: WP_043756320.1 or WP_052348290.1

76. Phosphatidylglycerophosphate transport via ABC system (n-C14:0, periplasm)
   ATP [cytosol] + H2O [cytosol] + Phosphatidylglycerophosphate (ditetradecanoyl, n-C14:0) [cytosol] -> ADP [cytosol] + H+ [cytosol] + Phosphate [cytosol] + Phosphatidylglycerophosphate (ditetradecanoyl, n-C14:0) [periplasm]
   Genes: WP_043756320.1 or WP_052348290.1

77. Phosphatidylglycerophosphate transport via ABC system (n-C14:1, periplasm)
   ATP [cytosol] + H2O [cytosol] + Phosphatidylglycerophosphate (ditetradec-7-enoyl, n-C14:1) [cytosol] -> ADP [cytosol] + H+ [cytosol] + Phosphate [cytosol] + Phosphatidylglycerophosphate (ditetradec-7-enoyl, n-C14:1) [periplasm]
   Genes: WP_043756320.1 or WP_052348290.1

78. Phosphatidylglycerophosphate transport via ABC system (n-C16:0, periplasm)
   ATP [cytosol] + H2O [cytosol] + Phosphatidylglycerophosphate (dihexadecanoyl, n-C16:0) [cytosol] -> ADP [cytosol] + H+ [cytosol] + Phosphate [cytosol] + Phosphatidylglycerophosphate (dihexadecanoyl, n-C16:0) [periplasm]
   Genes: WP_043756320.1 or WP_052348290.1

79. Phosphatidylglycerophosphate transport via ABC system (n-C16:1, periplasm)
   ATP [cytosol] + H2O [cytosol] + Phosphatidylglycerophosphate (dihexadec-9-enoyl, n-C16:1) [cytosol] -> ADP [cytosol] + H+ [cytosol] + Phosphate [cytosol] + Phosphatidylglycerophosphate (dihexadec-9-enoyl, n-C16:1) [periplasm]
   Genes: WP_043756320.1 or WP_052348290.1

80. Phosphatidylglycerophosphate transport via ABC system (n-C18:0, periplasm)
   ATP [cytosol] + H2O [cytosol] + Phosphatidylglycerophosphate (dioctadecanoyl, n-C18:0) [cytosol] -> ADP [cytosol] + H+ [cytosol] + Phosphate [cytosol] + Phosphatidylglycerophosphate (dioctadecanoyl, n-C18:0) [periplasm]
   Genes: WP_043756320.1 or WP_052348290.1

81. Phosphatidylglycerophosphate transport via ABC system (n-C18:1, periplasm)
   ATP [cytosol] + H2O [cytosol] + Phosphatidylglycerophosphate (dioctadec-11-enoyl, n-C18:1) [cytosol] -> ADP [cytosol] + H+ [cytosol] + Phosphate [cytosol] + Phosphatidylglycerophosphate (dioctadec-11-enoyl, n-C18:1) [periplasm]
   Genes: WP_043756320.1 or WP_052348290.1

82. Protoheme transport via ABC system (periplasm), EC 3.6.3.41
   ATP [cytosol] + H2O [cytosol] + Protoheme [cytosol] -> ADP [cytosol] + H+ [cytosol] + Phosphate [cytosol] + Protoheme [periplasm]
   Genes: (WP_043749304.1 and WP_043749306.1 and WP_043749309.1) or (WP_043758289.1 and WP_043758292.1 and WP_043758295.1)

83. Phosphate transport in via three Na+ symporter (periplasm)
   3 Sodium [periplasm] + Phosphate [periplasm] -> 3 Sodium [cytosol] + Phosphate [cytosol]
   Genes: WP_081763567.1

84. Inorganic diphosphatase (one proton translocation) (periplasm), EC 3.6.1.1
   H2O [cytosol] + Diphosphate [cytosol] -> 2 Phosphate [cytosol] + H+ [periplasm]
   Genes: WP_043749985.1

85. H+/Propionate symporter (periplasm)
   H+ [periplasm] + Propionate (n-C3:0) [periplasm] -> H+ [cytosol] + Propionate (n-C3:0) [cytosol]
   Genes: WP_043753760.1

86. Na+/Propionate symporter (periplasm)
   Sodium [periplasm] + Propionate (n-C3:0) [periplasm] -> Sodium [cytosol] + Propionate (n-C3:0) [cytosol]
   Genes: WP_043748557.1 or WP_043753760.1

87. L-Prolinylglycine (Pro-Gly) transport via ABC system (periplasm)
   ATP [cytosol] + H2O [cytosol] + L-Prolinylglycine [periplasm] -> ADP [cytosol] + H+ [cytosol] + Phosphate [cytosol] + L-Prolinylglycine [cytosol]

88. L-proline reversible transport via proton symport (periplasm)
   H+ [periplasm] + L-Proline [periplasm] <-> H+ [cytosol] + L-Proline [cytosol]

89. Na+/Proline-L symporter (periplasm)
   Sodium [periplasm] + L-Proline [periplasm] -> Sodium [cytosol] + L-Proline [cytosol]
   Genes: WP_043748557.1

90. Putrescine transport via ABC system (periplasm), EC 3.6.3.31
   ATP [cytosol] + H2O [cytosol] + Putrescine [periplasm] -> ADP [cytosol] + H+ [cytosol] + Phosphate [cytosol] + Putrescine [cytosol]
   Genes: WP_043749381.1 and WP_043749386.1 and WP_043749388.1 and WP_081763300.1

91. Pyruvate reversible transport via proton symport (periplasm)
   H+ [periplasm] + Pyruvate [periplasm] <-> H+ [cytosol] + Pyruvate [cytosol]
   Genes: WP_043753760.1

92. Pyruvate transport via sodium symport
   Sodium [periplasm] + Pyruvate [periplasm] -> Sodium [cytosol] + Pyruvate [cytosol]
   Genes: WP_043753760.1

93. Salmochelin S4 transport via ABC system periplasm
   ATP [cytosol] + H2O [cytosol] + Salmochelin-S4 [cytosol] -> ADP [cytosol] + H+ [cytosol] + Phosphate [cytosol] + Salmochelin-S4 [periplasm]
   Genes: WP_043751193.1

94. Spermidine transport out via proton antiport (periplasm)
   Spermidine [cytosol] + H+ [periplasm] -> H+ [cytosol] + Spermidine [periplasm]
   Genes: WP_043751338.1

95. D Tartrate facilitated transport periplasm
   D-tartrate [periplasm] <-> D-tartrate [cytosol]

96. Taurine transport via ABC system (periplasm), EC 3.6.3.36
   ATP [cytosol] + H2O [cytosol] + Taurine [periplasm] -> ADP [cytosol] + H+ [cytosol] + Phosphate [cytosol] + Taurine [cytosol]

97. Urea transport via facilitate diffusion (periplasm)
   Urea [periplasm] <-> Urea [cytosol]

98. Indole transport via proton symport, irreversible (periplasm)
   H+ [cytosol] + Indole [cytosol] -> H+ [periplasm] + Indole [periplasm]
   Genes: WP_043749129.1 or (WP_043749072.1 and WP_043749129.1) or (WP_043749072.1 and WP_043749129.1 and WP_043755132.1)

99. Indole transport via proton symport, reversible (periplasm)
   H+ [periplasm] + Indole [periplasm] <-> H+ [cytosol] + Indole [cytosol]

Genes: WP_043753760.1, WP_043749328.1, WP_043754726.1, WP_043749884.1, WP_052348126.1, WP_043748421.1, WP_043751106.1, WP_043751111.1, WP_043751193.1, WP_081763308.1, WP_043749129.1, WP_043749072.1, WP_043755132.1, WP_043756320.1, WP_052348290.1, WP_043750519.1, WP_043756457.1, WP_043749304.1, WP_043749306.1, WP_043749309.1, WP_043758289.1, WP_043758292.1, WP_043758295.1, WP_081763567.1, WP_043749985.1, WP_043748557.1, WP_043749381.1, WP_043749386.1, WP_043749388.1, WP_081763300.1, WP_043751338.1

Subsystem: Transport, Inner Membrane